EMBL GEMs Gemmobacter nectariphilus DSM 15620: Butanoate metabolism
Organism: Gemmobacter nectariphilus DSM 15620
4 reactions and 3 genes.
The model file names no subsystems; reactions are grouped by the subsystem or pathway that their identifiers have in BiGG, VMH, KEGG or MetaCyc, so a group may be only a fragment of its pathway.

1. R R  butanediol dehydrogenase, EC 1.1.1.4
   NAD+ + R R 2 3 Butanediol ⇌ H+ + NADH + R Acetoin  (cytosol)
   Genes: WP_028029781.1

2. Acetoin dehydrogenase, EC 1.1.1.303
   NAD+ + R Acetoin → H+ + NADH + Diacetyl  (cytosol)
   Genes: WP_028029526.1

3. Acetoin dehydrogenase
   NADP+ + R Acetoin → H+ + NADPH + Diacetyl  (cytosol)
   Genes: WP_028029526.1

4. HCO3 equilibration reaction, EC 4.2.1.1
   CO2 + H2O ⇌ H+ + Bicarbonate  (cytosol)
   Genes: WP_028030186.1 (can also be spontaneous)